One subsystem of KBase model GCF_001889105.1, a genome-scale metabolic model of Sinorhizobium americanum: 11 reactions and 15 genes.
The model file names no subsystems; reactions are grouped by the subsystem or pathway that their identifiers have in BiGG, VMH, KEGG or MetaCyc, so a group may be only a fragment of its pathway.

1. (S)-malate:NAD+ oxidoreductase, EC 1.1.1.299, 1.1.1.37
   NAD + L-Malate <=> NADH + Oxaloacetate + H+  (cytosol)
   Genes: SAMCFNEI73_RS03570 and SAMCFNEI73_RS18160 and SAMCFNEI73_RS16775

2. acetyl-CoA:oxaloacetate C-acetyltransferase (thioester-hydrolysing), EC 2.3.3.1, 2.3.3.16, 2.3.3.3
   H2O + Acetyl-CoA + Oxaloacetate => CoA + H+ + Citrate  (cytosol)
   Genes: SAMCFNEI73_RS07845 and SAMCFNEI73_RS24300

3. citrate hydro-lyase (cis-aconitate-forming), EC 4.2.1.3, 4.2.1.4
   Citrate <=> H2O + cis-Aconitate  (cytosol)
   Genes: SAMCFNEI73_RS30665 and SAMCFNEI73_RS17275

4. isocitrate hydro-lyase (cis-aconitate-forming), EC 4.2.1.3
   Isocitrate <=> H2O + cis-Aconitate  (cytosol)
   Genes: SAMCFNEI73_RS30665 and SAMCFNEI73_RS17275

5. Succinate:CoA ligase (ADP-forming), EC 6.2.1.5
   ATP + CoA + Succinate <=> ADP + Phosphate + Succinyl-CoA  (cytosol)
   Genes: SAMCFNEI73_RS16765 and SAMCFNEI73_RS24835 and SAMCFNEI73_RS16770 and SAMCFNEI73_RS24830

6. succinyl-CoA:enzyme N6-(dihydrolipoyl)lysine S-succinyltransferase, EC 2.3.1.61
   Succinyl-CoA + Dihydrolipoamide <=> CoA + S-Succinyldihydrolipoamide  (cytosol)
   Genes: SAMCFNEI73_RS16755

7. 3-Carboxy-1-hydroxypropyl-ThPP:lipoamde, EC 1.2.4.2
   Lipoamide + 3-Carboxy-1-hydroxypropyl-ThPP <=> TPP + S-Succinyldihydrolipoamide  (cytosol)
   Genes: SAMCFNEI73_RS16760

8. 2-Oxoglutarate:Thiamin diphosphate 2-oxidoreductase(decarboxylating, EC 1.2.4.2
   2-Oxoglutarate + TPP + H+ => CO2 + 3-Carboxy-1-hydroxypropyl-ThPP  (cytosol)
   Genes: SAMCFNEI73_RS16760

9. (S)-malate hydro-lyase (fumarate-forming), EC 4.2.1.2
   L-Malate <=> H2O + Fumarate  (cytosol)
   Genes: SAMCFNEI73_RS10020

10. Isocitrate:NADP+ oxidoreductase (decarboxylating), EC 1.1.1.42
   NADP + Isocitrate <=> NADPH + H+ + Oxalosuccinate  (cytosol)
   Genes: SAMCFNEI73_RS09705

11. oxalosuccinate carboxy-lyase (2-oxoglutarate-forming), EC 1.1.1.42, 4.1.1.-
   H+ + Oxalosuccinate => CO2 + 2-Oxoglutarate  (cytosol)
   Genes: SAMCFNEI73_RS09705

Genes: SAMCFNEI73_RS09705, SAMCFNEI73_RS16760, SAMCFNEI73_RS16755, SAMCFNEI73_RS03570, SAMCFNEI73_RS18160, SAMCFNEI73_RS16775, SAMCFNEI73_RS16765, SAMCFNEI73_RS24835, SAMCFNEI73_RS16770, SAMCFNEI73_RS24830, SAMCFNEI73_RS10020, SAMCFNEI73_RS30665, SAMCFNEI73_RS17275, SAMCFNEI73_RS07845, SAMCFNEI73_RS24300

Subsystem: Citrate cycle (TCA cycle)